TRNA-queuosine biosynthesis in Neptunomonas japonica JAMM 1380

Class: tRNA modification. Proteins placed by automatic annotation (unreviewed entries).

Member: preQ1 synthase (EC 1.7.1.13). Genes: queF (NEJAP_2609, A0A7R6PVV6)
  7-aminomethyl-7-carbaguanine + 2 NADP(+) = 7-cyano-7-carbaguanine + 2 NADPH + 3 H(+) [RHEA:13409]
Member: tRNA-guanosine(34) preQ1 transglycosylase (EC 2.4.2.29). Genes: tgt (NEJAP_3240, A0A7R6PKB5)
  7-aminomethyl-7-carbaguanine + guanosine(34) in tRNA = 7-aminomethyl-7-carbaguanosine(34) in tRNA + guanine [RHEA:24104]
Member: S-adenosylmethionine:tRNA ribosyltransferase-isomerase (EC 2.4.99.17). Genes: queA (NEJAP_3241, A0A7R6PER0)
  7-aminomethyl-7-carbaguanosine(34) in tRNA + S-adenosyl-L-methionine = epoxyqueuosine(34) in tRNA + adenine + L-methionine + 2 H(+) [RHEA:32155]
Member: epoxyqueuosine reductase (EC 1.17.99.6). Genes: queG (NEJAP_3059, A0A7R6PJZ8)
  epoxyqueuosine(34) in tRNA + AH2 = queuosine(34) in tRNA + A + H2O [RHEA:32159]
